A KEGG organism pathway
Organism: Streptomyces albireticuli (Prokaryotes > Bacteria > Actinomycetota > Streptomyces)
Genes are placed on KEGG's reference pathway by orthology. The organism may not use every step.

[Reaction sequence 1]
(1) Acetyl-CoA <=> Acetyl phosphate. Acetyl-CoA + Orthophosphate <=> CoA + Acetyl phosphate (R00230, EC 2.3.1.8). Catalysed by phosphate acetyltransferase: pta (SMD11_2159).
(2) Acetyl phosphate <=> Acetate. ATP + Acetate <=> ADP + Acetyl phosphate (R00315, EC 2.7.2.1). Catalysed by acetate kinase: ackA (SMD11_2160).

[Further reactions]
  2-Oxoglutarate + Taurine => L-Glutamate + Sulfoacetaldehyde. Taurine + 2-Oxoglutarate <=> Sulfoacetaldehyde + L-Glutamate (R01684, EC 2.6.1.55). Catalysed by taurine---2-oxoglutarate transaminase: SMD11_3619.
  L-Glutamate => 2-Oxoglutarate. L-Glutamate + NAD+ + H2O <=> 2-Oxoglutarate + Ammonia + NADH + H+ (R00243, EC 1.4.1.2). Catalysed by glutamate dehydrogenase: SMD11_4221.
  Taurine => 5-L-Glutamyl-taurine. (5-L-Glutamyl)-peptide + Taurine <=> Peptide + 5-L-Glutamyl-taurine (R01687, EC 2.3.2.2). Catalysed by gamma-glutamyltranspeptidase / glutathione hydrolase: ggt (SMD11_1359), ggt (SMD11_1371).
  L-Alanine <=> Pyruvate. L-Alanine + NAD+ + H2O <=> Pyruvate + Ammonia + NADH + H+ (R00396, EC 1.4.1.1). Catalysed by alanine dehydrogenase: ald (SMD11_5235).

Name of this pathway: Taurine and hypotaurine metabolism - Streptomyces albireticuli
KEGG pathway salj00430
Class: Metabolism > Metabolism of other amino acids

[Modules complete in this genome]
  Phosphate acetyltransferase-acetate kinase pathway, acetyl-CoA => acetate (M00579)
